Organism: Asaccharospora irregularis DSM 2635. Proteins placed by automatic annotation (unreviewed entries).

Sub-pathway: CTP from cytidine
Step 1 of 3: uridine/cytidine kinase (EC 2.7.1.48). Genes: udk (SAMN04488530_10292, A0A1M5K100)
  uridine + ATP = UMP + ADP + H(+) [RHEA:16825]
  cytidine + ATP = CMP + ADP + H(+) [RHEA:24674]

Pathway: CTP biosynthesis via salvage pathway (pyrimidine metabolism) in Asaccharospora irregularis DSM 2635.
